Organism: Macaca mulatta

Ligands in cell-cell communication lists:
1. MRC1: listed by ConnectomeDB2025; inferred from the human pair; PMID 10575006
2. SELPLG: listed by ConnectomeDB2025; inferred from the human pair; PMID 11238599
3. SPN: listed by ConnectomeDB2025; inferred from the human pair; PMID 11238599

Receptor: SIGLEC1